Nucleotide excision repair - Muriicola soli
KEGG pathway mur03420
Organism: Muriicola soli (Prokaryotes > Bacteria > Bacteroidota > Muriicola)
Derived from the reference map by orthology, which does not show that the pathway is active here.
Class: Genetic Information Processing > Replication and repair

[Genes]
- mfd (EQY75_00470): transcription-repair coupling factor [K03723; EC 5.6.2.4]
- uvrA (EQY75_05885): excinuclease ABC subunit UvrA [K03701]
- uvrA (EQY75_06890): excinuclease ABC subunit UvrA [K03701]
- uvrB (EQY75_09010): excinuclease ABC subunit UvrB [K03702]
- uvrC (EQY75_12060): excinuclease ABC subunit UvrC [K03703]
- EQY75_03335: ATP-dependent helicase [K03657; EC 5.6.2.4]
- EQY75_05830: ATP-dependent DNA helicase [K03657; EC 5.6.2.4]
- polA (EQY75_01175): DNA polymerase I [K02335; EC 2.7.7.7]
- ligA (EQY75_07465): NAD-dependent DNA ligase LigA [K01972; EC 6.5.1.2]
